# Biosynthesis of enediyne antibiotics - Thermaerobacter sp. FW80
KEGG pathway thef01059
Organism: Thermaerobacter sp. FW80 (Prokaryotes > Bacteria > Clostridia > Thermaerobacter)
Projected from a reference pathway through KEGG orthologs, so not all of it need apply to this organism.
Class: Metabolism > Metabolism of terpenoids and polyketides

Reactions:
* (S)-beta-Tyrosyl-[pcp] => (S)-3-Chloro-beta-tyrosyl-[pcp]. (S)-beta-Tyrosyl-[pcp] + FADH2 + Cl- + Oxygen + H+ <=> (S)-3-Chloro-beta-tyrosyl-[pcp] + FAD + 2 H2O (R11368, EC 1.14.19.-). Catalysed by flavin reductase: E1B22_04080.
* (R)-2-Aza-beta-tyrosyl-[pcp] => (R)-2-Aza-3-chloro-beta-tyrosyl-[pcp]. (R)-2-Aza-beta-tyrosyl-[pcp] + FADH2 + Cl- + Oxygen + H+ <=> (R)-2-Aza-3-chloro-beta-tyrosyl-[pcp] + FAD + 2 H2O (R11393, EC 1.14.19.-). Catalysed by flavin reductase: E1B22_04080.
